Pentose phosphate pathway in Capnocytophaga granulosa ATCC 51502
Subsystem of AGORA2 Capnocytophaga granulosa ATCC 51502, a genome-scale metabolic model of Capnocytophaga granulosa ATCC 51502, version 2.01. It holds 11 reactions and 13 genes.

reaction | equation | compartment | EC | gene rule | PMID
DRBK: Deoxyribokinase | ATP + 2-deoxy-D-ribose -> 2-deoxy-D-ribose 5-phosphate(2-) + ADP + H+ | cytosol | 2.7.1.15 | g.32240.CDS.143 | -
DRPAr: 2-Deoxy-D-ribose-5-phosphate acetaldehyde-lyase | 2-deoxy-D-ribose 5-phosphate(2-) <-> Acetaldehyde + Glyceraldehyde 3-phosphate | cytosol | 4.1.2.4 | g.32240.CDS.1891 | -
TALA: Transaldolase | Glyceraldehyde 3-phosphate + Sedoheptulose 7-phosphate <-> D-Erythrose 4-phosphate + D-Fructose 6-phosphate | cytosol | 2.2.1.2 | 641143.3.188_41.peg | -
FBA3: Sedoheptulose 1,7-bisphosphate D-glyceraldehyde-3-phosphate-lyase | Sedoheptulose 1,7-bisphosphate <-> Dihydroxyacetone phosphate + D-Erythrose 4-phosphate | cytosol | 4.1.2.13 | g.32240.CDS.63 or g.32240.CDS.403 | -
TKT2: Transketolase | D-Erythrose 4-phosphate + D-xylulose 5-phosphate(2-) <-> D-Fructose 6-phosphate + Glyceraldehyde 3-phosphate | cytosol | 2.2.1.1 | 641143.3.658_44.peg or 641143.3.712_43.peg | -
TKT1: Transketolase | alpha-D-Ribose 5-phosphate + D-xylulose 5-phosphate(2-) <-> Glyceraldehyde 3-phosphate + Sedoheptulose 7-phosphate | cytosol | 2.2.1.1 | 641143.3.658_44.peg or 641143.3.712_43.peg | -
PFK_3: ATPSedoheptulose 7-phosphate 1-phosphotransferase | ATP + Sedoheptulose 7-phosphate -> ADP + H+ + Sedoheptulose 1,7-bisphosphate | cytosol | 2.7.1.11 | g.32240.CDS.974 or g.32240.CDS.245 | -
RBK: Ribokinase | ATP + D-ribose -> ADP + H+ + alpha-D-Ribose 5-phosphate | cytosol | 2.7.1.15 | g.32240.CDS.143 | -
PRPPS: Phosphoribosylpyrophosphate Synthetase | ATP + alpha-D-Ribose 5-phosphate <-> AMP + H+ + 5-Phospho-alpha-D-ribose 1-diphosphate | cytosol | 2.7.6.1 | g.32240.CDS.1418 | -
RPI: Ribose-5-Phosphate Isomerase | alpha-D-Ribose 5-phosphate <-> D-ribulose 5-phosphate(2-) | cytosol | 5.3.1.6 | 641143.3.276_40.peg | -
RPE: Ribulose 5-Phosphate 3-Epimerase | D-ribulose 5-phosphate(2-) <-> D-xylulose 5-phosphate(2-) | cytosol | 5.1.3.1 | g.32240.CDS.146 or g.32240.CDS.1332 | -

Genes: g.32240.CDS.143, g.32240.CDS.1891, g.32240.CDS.63, g.32240.CDS.403, g.32240.CDS.974, g.32240.CDS.245, g.32240.CDS.1418, g.32240.CDS.146, g.32240.CDS.1332, 641143.3.276_40.peg, 641143.3.188_41.peg, 641143.3.658_44.peg, 641143.3.712_43.peg